# Biosynthesis of unsaturated fatty acids - Paracoccus ferrooxidans
KEGG pathway pfeo01040
Organism: Paracoccus ferrooxidans (Prokaryotes > Bacteria > Alphaproteobacteria > Paracoccus)
The steps and any description are KEGG's general ones. This genome's genes are matched to them by orthology.
Class: Metabolism > Lipid metabolism

Reactions
- Palmitoyl-CoA => Hexadecanoic acid. Palmitoyl-CoA + H2O <=> CoA + Hexadecanoic acid (R01274, EC 3.1.2.2, 3.1.2.-). Catalysed by acyl-CoA thioesterase I: E3U26_07375, E3U26_10220.
